Methylglyoxal degradation in Cognatiluteimonas weifangensis

Class: Secondary metabolite metabolism. Proteins placed by automatic annotation (unreviewed entries).

Sub-pathway: (R)-lactate from methylglyoxal
Step 2 of 2: hydroxyacylglutathione hydrolase (EC 3.1.2.6). Genes: gloB (D0Y53_09355, A0A372DK34)
  an S-(2-hydroxyacyl)glutathione + H2O = a 2-hydroxy carboxylate + glutathione + H(+) [RHEA:21864]
